N(7)-methylguanine-tRNA biosynthesis in Chitinophaga niastensis

Class: tRNA modification. Proteins placed by automatic annotation (unreviewed entries).

Member: tRNA (guanine(46)-N(7))-methyltransferase (EC 2.1.1.33). Genes: trmB (CLV51_101366, A0A2P8HS29)
  guanosine(46) in tRNA + S-adenosyl-L-methionine = N(7)-methylguanosine(46) in tRNA + S-adenosyl-L-homocysteine [RHEA:42708]
